DNA damage response > nonhomologous end-joining (NHEJ) repair > Ku70-Ku80 helicase complex > component KU70
Vanilla planifolia, MapMan bin assignment (PLAZA 5.0)

Identifier: 14.4.1.1
Parent bin: DNA damage response > nonhomologous end-joining (NHEJ) repair > Ku70-Ku80 helicase complex

Genes assigned to this bin (1):
- HPP92_015930
